Myo-inositol biosynthesis in Meira miltonrushii

Class: Polyol metabolism. Proteins placed by automatic annotation (unreviewed entries).

Sub-pathway: myo-inositol from D-glucose 6-phosphate
Step 1 of 2: inositol-3-phosphate synthase (EC 5.5.1.4). Genes: FA14DRAFT_160674 (A0A316VE72)
  D-glucose 6-phosphate = 1D-myo-inositol 3-phosphate [RHEA:10716]
Step 2 of 2: inositol-phosphate phosphatase (EC 3.1.3.25). Genes: FA14DRAFT_72409 (A0A316VBG2)
  a myo-inositol phosphate + H2O = myo-inositol + phosphate [RHEA:24056]
